EMBL GEMs Kroppenstedtia eburnea DSM 45196: Sulfur metabolism
Organism: Kroppenstedtia eburnea DSM 45196
3 reactions and 2 genes.
The model file names no subsystems; reactions are grouped by the subsystem or pathway that their identifiers have in BiGG, VMH, KEGG or MetaCyc, so a group may be only a fragment of its pathway.

- Adenosine 5'-phosphosulfate + Reduced thioredoxin → AMP + 2 H+ + Sulfite + Oxidized thioredoxin in the cytosol. Adenosine 5'-phosphosulfate reductase; (EC 1.8.4.10), encoded by WP_076525103.1.
- Reduced FMN + O2 + Taurine → Aminoacetaldehyde + FMN + H+ + H2O + Sulfite in the cytosol. FMNH2 dependent monooxygenase, no gene assigned.
- Aminoacetaldehyde + H2O + Nicotinamide adenine dinucleotide → Glycine + 2 H+ + Nicotinamide adenine dinucleotide - reduced in the cytosol. Aminoacetaldehyde oxidation, encoded by WP_009708312.1.